Chorismate biosynthesis in Rubrivivax gelatinosus IL144

Class: Metabolic intermediate biosynthesis. Proteins placed by automatic annotation (unreviewed entries).

Sub-pathway: chorismate from D-erythrose 4-phosphate and phosphoenolpyruvate
Step 1 of 7: 3-deoxy-7-phosphoheptulonate synthase (EC 2.5.1.54). Genes: aroG (RGE_00680, I0HK76), aroG (RGE_10960, I0HN50)
  D-erythrose 4-phosphate + phosphoenolpyruvate + H2O = 7-phospho-2-dehydro-3-deoxy-D-arabino-heptonate + phosphate [RHEA:14717]
Step 2 of 7: 3-dehydroquinate synthase (EC 4.2.3.4). Genes: aroB (RGE_08250, I0HMC9)
  7-phospho-2-dehydro-3-deoxy-D-arabino-heptonate = 3-dehydroquinate + phosphate [RHEA:21968]
Step 3 of 7: 3-dehydroquinate dehydratase (EC 4.2.1.10). Genes: aroQ (RGE_14310, I0HP35)
  3-dehydroquinate = 3-dehydroshikimate + H2O [RHEA:21096]
Step 4 of 7: shikimate dehydrogenase (NADP(+)) (EC 1.1.1.25). Genes: aroE (RGE_42210, I0HX20)
  shikimate + NADP(+) = 3-dehydroshikimate + NADPH + H(+) [RHEA:17737]
Step 5 of 7: shikimate kinase (EC 2.7.1.71). Genes: aroK (RGE_08240, I0HMC8)
  shikimate + ATP = 3-phosphoshikimate + ADP + H(+) [RHEA:13121]
Step 6 of 7: 3-phosphoshikimate 1-carboxyvinyltransferase (EC 2.5.1.19). Genes: aroA (RGE_13880, I0HNZ2)
  3-phosphoshikimate + phosphoenolpyruvate = 5-O-(1-carboxyvinyl)-3-phosphoshikimate + phosphate [RHEA:21256]
Step 7 of 7: chorismate synthase (EC 4.2.3.5). Genes: aroC (RGE_15840, I0HPI8)
  5-O-(1-carboxyvinyl)-3-phosphoshikimate = chorismate + phosphate [RHEA:21020]
